A KEGG organism pathway
Organism: Brevundimonas goettingensis (Prokaryotes > Bacteria > Alphaproteobacteria > Brevundimonas)
Genes are placed on KEGG's reference pathway by orthology. The organism may not use every step.

Reaction sequence 1:
1. L-Glutamate => L-Glutamyl 5-phosphate. ATP + L-Glutamate <=> ADP + L-Glutamyl 5-phosphate (R00239, EC 2.7.2.11). Catalysed by glutamate 5-kinase: IFJ75_00890.
2. L-Glutamyl 5-phosphate => L-Glutamate 5-semialdehyde. L-Glutamate 5-semialdehyde + Orthophosphate + NADP+ <=> L-Glutamyl 5-phosphate + NADPH + H+ (R03313, EC 1.2.1.41). Catalysed by glutamate-5-semialdehyde dehydrogenase: IFJ75_00885.
3. L-Glutamate 5-semialdehyde <=> (S)-1-Pyrroline-5-carboxylate. L-Glutamate 5-semialdehyde <=> (S)-1-Pyrroline-5-carboxylate + H2O (R03314). Non-enzymatic.
4. (S)-1-Pyrroline-5-carboxylate <=> L-Proline. L-Proline + NADP+ <=> (S)-1-Pyrroline-5-carboxylate + NADPH + H+ (R01251, EC 1.5.1.2). Catalysed by pyrroline-5-carboxylate reductase: IFJ75_10580.

Reaction sequence 2:
1. L-Proline => (S)-1-Pyrroline-5-carboxylate. L-Proline + Quinone <=> (S)-1-Pyrroline-5-carboxylate + Hydroquinone (R01253, EC 1.5.5.2). Catalysed by RHH-type transcriptional regulator, proline utilization regulon repressor / proline dehydrogenase / delta 1-pyrroline-5-carboxylate dehydrogenase: putA (IFJ75_15335).
2. (S)-1-Pyrroline-5-carboxylate <=> L-Glutamate 5-semialdehyde. L-Glutamate 5-semialdehyde <=> (S)-1-Pyrroline-5-carboxylate + H2O (R03314). Non-enzymatic.
3. L-Glutamate 5-semialdehyde => L-Glutamate. L-Glutamate 5-semialdehyde + NADP+ + H2O <=> L-Glutamate + NADPH + H+ (R13148, EC 1.2.1.88). Catalysed by RHH-type transcriptional regulator, proline utilization regulon repressor / proline dehydrogenase / delta 1-pyrroline-5-carboxylate dehydrogenase: putA.

Reaction sequence 3 (genes listed for only part of it):
1. L-Arginine => N2-Succinyl-L-arginine. Succinyl-CoA + L-Arginine <=> CoA + N2-Succinyl-L-arginine (R00832, EC 2.3.1.109). Catalysed by arginine N-succinyltransferase: IFJ75_03490.
2. N2-Succinyl-L-arginine => N2-Succinyl-L-ornithine. N2-Succinyl-L-arginine + 2 H2O <=> N2-Succinyl-L-ornithine + CO2 + 2 Ammonia (R04189, EC 3.5.3.23). Catalysed by succinylarginine dihydrolase: astB (IFJ75_03480).
3. N2-Succinyl-L-ornithine => N-Succinyl-L-glutamate 5-semialdehyde. Reaction R04217. No gene is listed for this step.
4. N-Succinyl-L-glutamate 5-semialdehyde => N-Succinyl-L-glutamate. N-Succinyl-L-glutamate 5-semialdehyde + NAD+ + H2O <=> N-Succinyl-L-glutamate + NADH + H+ (R05049, EC 1.2.1.71). Catalysed by succinylglutamic semialdehyde dehydrogenase: astD (IFJ75_03485).
5. N-Succinyl-L-glutamate => L-Glutamate. Reaction R00411. No gene is listed for this step.

Further reactions:
- N-Acetylputrescine => N4-Acetylaminobutanal. N-Acetylputrescine + H2O + Oxygen <=> N4-Acetylaminobutanal + Ammonia + Hydrogen peroxide (R04025, EC 1.4.3.4). Catalysed by monoamine oxidase: IFJ75_01810, IFJ75_17490.
- (S)-1-Pyrroline-5-carboxylate <=> L-Proline. L-Proline + NAD+ <=> (S)-1-Pyrroline-5-carboxylate + NADH + H+ (R01248, EC 1.5.1.2). Catalysed by pyrroline-5-carboxylate reductase: IFJ75_10580.
- 4-Guanidinobutanamide => 4-Guanidinobutanoate. 4-Guanidinobutanamide + H2O <=> 4-Guanidinobutanoate + Ammonia (R03180, EC 3.5.1.4). Catalysed by amidase: IFJ75_10235.
- Agmatine => N-Carbamoylputrescine. Agmatine + H2O <=> N-Carbamoylputrescine + Ammonia (R01416, EC 3.5.3.12). Catalysed by agmatine deiminase: IFJ75_15600.
- N-Carbamoylputrescine => Putrescine. N-Carbamoylputrescine + H2O <=> Putrescine + CO2 + Ammonia (R01152, EC 3.5.1.53). Catalysed by N-carbamoylputrescine amidase: aguB (IFJ75_15595).
- Agmatine => N1-[(S)-3-amino-3-carboxypropyl]agmatine. N1-[(S)-3-amino-3-carboxypropyl]agmatine + NADP+ + H2O <=> Agmatine + L-Aspartate 4-semialdehyde + NADPH + H+ (R13291, EC 1.5.1.55). Catalysed by carboxyaminopropylagmatine dehydrogenase: IFJ75_03010.
- N1-[(S)-3-amino-3-carboxypropyl]agmatine => N1-(3-Aminopropyl)agmatine. N1-[(S)-3-amino-3-carboxypropyl]agmatine <=> N1-(3-Aminopropyl)agmatine + CO2 (R13284, EC 4.1.1.127). Catalysed by carboxyaminopropylagmatine decarboxylase: IFJ75_03005.
- Creatinine <=> Creatine. Creatinine + H2O <=> Creatine (R01884, EC 3.5.2.10). Catalysed by creatinine amidohydrolase: IFJ75_17495.
- L-Glutamate 5-semialdehyde => L-Glutamate. L-Glutamate 5-semialdehyde + NAD+ + H2O <=> L-Glutamate + NADH + H+ (R00245, EC 1.2.1.88). Catalysed by RHH-type transcriptional regulator, proline utilization regulon repressor / proline dehydrogenase / delta 1-pyrroline-5-carboxylate dehydrogenase: putA.
- (S)-1-Pyrroline-5-carboxylate => L-Glutamate. (S)-1-Pyrroline-5-carboxylate + NAD+ + 2 H2O <=> L-Glutamate + NADH + H+ (R00707, EC 1.2.1.88). Catalysed by RHH-type transcriptional regulator, proline utilization regulon repressor / proline dehydrogenase / delta 1-pyrroline-5-carboxylate dehydrogenase: putA.
- L-Proline => Hydroxyproline. L-Proline + 2-Oxoglutarate + Oxygen <=> Hydroxyproline + Succinate + CO2 (R01252, EC 1.14.11.2). Catalysed by prolyl 4-hydroxylase: IFJ75_12605.
- L-1-Pyrroline-3-hydroxy-5-carboxylate => Hydroxyproline. Hydroxyproline + NAD+ <=> L-1-Pyrroline-3-hydroxy-5-carboxylate + NADH + H+ (R03291, EC 1.5.1.2). Catalysed by pyrroline-5-carboxylate reductase: IFJ75_10580.
- L-1-Pyrroline-3-hydroxy-5-carboxylate => Hydroxyproline. Hydroxyproline + NADP+ <=> L-1-Pyrroline-3-hydroxy-5-carboxylate + NADPH + H+ (R03293, EC 1.5.1.2). Catalysed by pyrroline-5-carboxylate reductase: IFJ75_10580.
- L-4-Hydroxyglutamate semialdehyde => L-erythro-4-Hydroxyglutamate. L-erythro-4-Hydroxyglutamate + NADH + H+ <=> L-4-Hydroxyglutamate semialdehyde + NAD+ + H2O (R05051, EC 1.2.1.88). Catalysed by RHH-type transcriptional regulator, proline utilization regulon repressor / proline dehydrogenase / delta 1-pyrroline-5-carboxylate dehydrogenase: putA.
- L-erythro-4-Hydroxyglutamate => (4R)-4-Hydroxy-2-oxoglutarate. L-erythro-4-Hydroxyglutamate + 2-Oxoglutarate <=> (4R)-4-Hydroxy-2-oxoglutarate + L-Glutamate (R05052, EC 2.6.1.1). Catalysed by aspartate aminotransferase: IFJ75_09215.
- L-erythro-4-Hydroxyglutamate => (4R)-4-Hydroxy-2-oxoglutarate. D-Aspartate + (4R)-4-Hydroxy-2-oxoglutarate <=> Oxaloacetate + L-erythro-4-Hydroxyglutamate (R05053, EC 2.6.1.21). Catalysed by D-alanine transaminase: IFJ75_07735.
- L-1-Pyrroline-3-hydroxy-5-carboxylate => L-erythro-4-Hydroxyglutamate. L-1-Pyrroline-3-hydroxy-5-carboxylate + NAD+ + 2 H2O <=> L-erythro-4-Hydroxyglutamate + NADH + H+ (R04444, EC 1.2.1.88). Catalysed by RHH-type transcriptional regulator, proline utilization regulon repressor / proline dehydrogenase / delta 1-pyrroline-5-carboxylate dehydrogenase: putA.
- L-1-Pyrroline-3-hydroxy-5-carboxylate => L-erythro-4-Hydroxyglutamate. L-1-Pyrroline-3-hydroxy-5-carboxylate + NADP+ + 2 H2O <=> L-erythro-4-Hydroxyglutamate + NADPH + H+ (R04445, EC 1.2.1.88). Catalysed by RHH-type transcriptional regulator, proline utilization regulon repressor / proline dehydrogenase / delta 1-pyrroline-5-carboxylate dehydrogenase: putA.
- Peptide => L-Proline. Peptide + H2O <=> L-Proline + Peptide (R00135, EC 3.4.11.5). Catalysed by proline iminopeptidase: pip (IFJ75_09175), IFJ75_09965.

This pathway is Arginine and proline metabolism - Brevundimonas goettingensis.
KEGG pathway bgoe00330
Class: Metabolism > Amino acid metabolism

Modules complete in this genome:
- Proline biosynthesis, glutamate => proline (M00015)
- Proline degradation, proline => glutamate (M00970)
